Organism: Elaeis guineensis
Source: MapMan bin assignment (PLAZA 5.0)

Genes assigned to this bin (2):
- p5.00_sc00133_p0051
- p5.00_sc00655_p0004

MapMan bin: Chromatin organisation > DNA methylation > RNA-independent DNA methylation > DNA chromomethylase (CMT)
Identifier: 12.5.2.4
Parent bin: Chromatin organisation > DNA methylation > RNA-independent DNA methylation
